Protein homeostasis > protein quality control > cytosolic  Hsp70 chaperone system > co-chaperone (Hsp40)
Zostera marina, MapMan bin assignment (PLAZA 5.0)

Identifier: 19.1.5.2
Parent bin: Protein homeostasis > protein quality control > cytosolic  Hsp70 chaperone system

Genes assigned to this bin (7):
Zosma03g23080, Zosma01g23610, Zosma03g01570, Zosma01g30150, Zosma02g16180, Zosma02g19180, Zosma02g21600
